Organism: Marchantia polymorpha
Source: MapMan bin assignment (MapMan store resource 538)

Genes assigned to this bin (1):
- mapoly0103s0034

MapMan bin: RNA processing > pre-RNA splicing > spliceosome-associated non-snRNP MOS4-associated complex (MAC) > associated components > component MAC5
Identifier: 16.1.3.2.1
Parent bin: RNA processing > pre-RNA splicing > spliceosome-associated non-snRNP MOS4-associated complex (MAC) > associated components
